Fatty acid biosynthesis in Caballeronia sordidicola

Class: Lipid metabolism. Proteins placed by automatic annotation (unreviewed entries).

Member: enoyl-[acyl-carrier-protein] reductase (NADH) (EC 1.3.1.9). Genes: AWB64_00310 (A0A158EUA6), AWB64_04217 (A0A158H7G9), BSU04_41580 (A0A226WPQ1), PAMC26510_00285 (A0A242NAL0)
  a 2,3-saturated acyl-[ACP] + NAD(+) = a (2E)-enoyl-[ACP] + NADH + H(+) [RHEA:10240]
Member: enoyl-[acyl-carrier-protein] reductase (NADH) (EC 1.3.1.9); trans-2-enoyl-CoA reductase (NAD(+)) (EC 1.3.1.44). Genes: fabV (BSU04_19160, A0A226X122)
  a 2,3-saturated acyl-[ACP] + NAD(+) = a (2E)-enoyl-[ACP] + NADH + H(+) [RHEA:10240]
  a 2,3-saturated acyl-CoA + NAD(+) = a (2E)-enoyl-CoA + NADH + H(+) [RHEA:18177]
Member: beta-ketoacyl-[acyl-carrier-protein] synthase III (EC 2.3.1.180). Genes: fabH (AWB64_02851, A0A158GI84), fabH (BSU04_03275, A0A226XBP5), fabH (PAMC26510_18770, A0A242MPS2)
  malonyl-[ACP] + acetyl-CoA + H(+) = 3-oxobutanoyl-[ACP] + CO2 + CoA [RHEA:12080]
Member: 3-oxoacyl-[acyl-carrier-protein] reductase (EC 1.1.1.100). Genes: AWB64_02849 (A0A158GIU5), BSU04_03265 (A0A226X9U7), PAMC26510_18780 (A0A242MPS1)
  a (3R)-hydroxyacyl-[ACP] + NADP(+) = a 3-oxoacyl-[ACP] + NADPH + H(+) [RHEA:17397]
Member: beta-ketoacyl-[acyl-carrier-protein] synthase I (EC 2.3.1.41); beta-ketoacyl-[acyl-carrier-protein] synthase II (EC 2.3.1.179). Genes: AWB64_02847 (A0A158GI05), BSU04_03255 (A0A226X9Z7), PAMC26510_18795 (A0A242MQQ6)
  a fatty acyl-[ACP] + malonyl-[ACP] + H(+) = a 3-oxoacyl-[ACP] + holo-[ACP] + CO2 [RHEA:22836]
  (9Z)-hexadecenoyl-[ACP] + malonyl-[ACP] + H(+) = 3-oxo-(11Z)-octadecenoyl-[ACP] + holo-[ACP] + CO2 [RHEA:55040]
Other members. Genes: AWB64_00012 (A0A158EMT8), acpP (AWB64_02848, A0A158GHE8), AWB64_05338 (A0A158I1H5), BSU04_22170 (A0A226WYV9), acpP (BSU04_09485, A0A226X5Z6), acpP (BSU04_03260, A0A226X9T5), acpP (PAMC26510_18790, A0A242MQ48), PAMC26510_03675 (A0A242N9C2)
